Pathway: Other types of O-glycan biosynthesis - Aureococcus anophagefferens
KEGG pathway aaf00514
Organism: Aureococcus anophagefferens (Eukaryotes > Protists > Stramenopiles > Pelagophytes)
Derived from the reference map by orthology, which does not show that the pathway is active here.
Class: Metabolism > Glycan biosynthesis and metabolism

Reactions:
* UDP-N-acetyl-D-galactosamine + [Protein]-L-serine <=> UDP + Tn antigen (R05907, EC 2.4.1.41). Catalysed by polypeptide N-acetylgalactosaminyltransferase: AURANDRAFT_10572.
* UDP-D-galactose + Tn antigen <=> UDP + Thomsen-Friedenreich antigen (R05908, EC 2.4.1.122). Catalysed by glycoprotein-N-acetylgalactosamine 3-beta-galactosyltransferase: AURANDRAFT_12141.
* UDP-N-acetyl-D-glucosamine + [Protein]-L-serine <=> UDP + G12573 (R09304, EC 2.4.1.255). Catalysed by protein O-GlcNAc transferase: OGT6 (AURANDRAFT_26243), OGT4 (AURANDRAFT_33563), OGT5 (AURANDRAFT_54803), TPR2 (AURANDRAFT_64890).

Other genes on the map:
* AURANDRAFT_65267: hypothetical protein [K20781; EC 2.4.1.-]
